MapMan bin: Solute transport > channels > MIP family > Nodulin-26-like intrinsic protein (NIP)
Species: Lupinus albus
Database: MapMan bin assignment (PLAZA 5.0)
Identifier: 24.3.1.1
Parent bin: Solute transport > channels > MIP family

Genes assigned to this bin (15):
Lalb_Chr15g0086481, Lalb_Chr10g0093081, Lalb_Chr06g0161761, Lalb_Chr01g0012121, Lalb_Chr21g0305601, Lalb_Chr20g0117591, Lalb_Chr18g0054931, Lalb_Chr25g0278951, Lalb_Chr14g0374061, Lalb_Chr04g0251321, Lalb_Chr05g0219471, Lalb_Chr21g0306231, Lalb_Chr07g0186201, Lalb_Chr12g0207511, Lalb_Chr12g0204891
